# RNA degradation - Rugamonas sp. DEMB1
KEGG pathway rug03018
Organism: Rugamonas sp. DEMB1 (Prokaryotes > Bacteria > Betaproteobacteria > Rugamonas)
Projected from a reference pathway through KEGG orthologs, so not all of it need apply to this organism.
Class: Genetic Information Processing > Folding, sorting and degradation

The correct processing, quality control and turnover of cellular RNA molecules are critical to many aspects in the expression of genetic information. In eukaryotes, two major pathways of mRNA decay exist and both pathways are initiated by poly(A) shortening of the mRNA. In the 5' to 3' pathway, this is followed by decapping which then permits the 5' to 3' exonucleolytic degradation of transcripts. In the 3' to 5' pathway, the exosome, a large multisubunit complex, plays a key role. The exosome exists in archaeal cells, too. In bacteria, endoribonuclease E, a key enzyme involved in RNA decay and processing, organizes a protein complex called degradosome. RNase E or R interacts with the phosphate-dependent exoribonuclease polynucleotide phosphorylase, DEAD-box helicases, and additional factors in the RNA-degrading complex.

Genes:
- QC826_02595: RNA pyrophosphohydrolase [K08311; EC 3.6.1.-]
- eno (QC826_05950): phosphopyruvate hydratase [K01689; EC 4.2.1.11]
- pnp (QC826_07945): polyribonucleotide nucleotidyltransferase [K00962; EC 2.7.7.8]
- QC826_03620: DEAD/DEAH box helicase [K11927; EC 5.6.2.7]
- QC826_08600: DEAD/DEAH box helicase [K11927; EC 5.6.2.7]
- QC826_14980: DEAD/DEAH box helicase [K11927; EC 5.6.2.7]
- QC826_19225: DEAD/DEAH box helicase [K11927; EC 5.6.2.7]
- rnr (QC826_17805): ribonuclease R [K12573; EC 3.1.13.1]
- QC826_26025: DEAD/DEAH box helicase [K05592; EC 5.6.2.7]
- recQ (QC826_00920): DNA helicase RecQ [K03654; EC 5.6.2.4]
- rho (QC826_01850): transcription termination factor Rho [K03628]
- dnaK (QC826_01230): molecular chaperone DnaK [K04043]
- groL (QC826_04540): chaperonin GroEL [K04077; EC 5.6.1.7]
- hfq (QC826_07420): RNA chaperone Hfq [K03666]
- ppk1 (QC826_18245): polyphosphate kinase 1 [K00937; EC 2.7.4.1]
- ppk2 (QC826_20620): polyphosphate kinase 2 [K22468; EC 2.7.4.34]
- pcnB (QC826_01420): polynucleotide adenylyltransferase PcnB [K00970; EC 2.7.7.19]
